Carbohydrate metabolism > nucleotide sugar biosynthesis > GDP-L-fucose biosynthesis > de novo biosynthesis
Carpinus fangiana, MapMan bin assignment (PLAZA 5.0)

Identifier: 3.13.2.1
Parent bin: Carbohydrate metabolism > nucleotide sugar biosynthesis > GDP-L-fucose biosynthesis
Child terms with annotated genes: Carbohydrate metabolism > nucleotide sugar biosynthesis > GDP-L-fucose biosynthesis > de novo biosynthesis > GDP-D-mannose 4,6-dehydratase (MUR1) (1)

Carbohydrate metabolism > nucleotide sugar biosynthesis > GDP-L-fucose biosynthesis > de novo biosynthesis > GDP-D-mannose 4,6-dehydratase (MUR1) (1):
Cfa006958
